# Cytoskeleton organisation > microfilament network > actin organisation > regulator protein (WALLIN)

Organism: Lotus japonicus
Source: MapMan bin assignment (PLAZA 5.0)

Genes assigned to this bin (1):
- Lj6g0028114

Identifier: 20.2.3.3
Parent bin: Cytoskeleton organisation > microfilament network > actin organisation
